# Cdkl5
Organism: Rattus norvegicus (translated from human by orthology)
Evidence: text mining, prediction, high-throughput screens or automatic expansion of pathway diagrams; not curated as such by hand
Identifier: A0A8I5ZVL4

Text-mined or predicted regulation:
- Ssrp1 (FACT complex subunit SSRP1) induces transcription of Cdkl5 [ExTRI; PMID 22921766]
- Transcription factors without a cited paper, each regulates transcription of Cdkl5: Ets1, Fos, Gata2, Gata3, Prdm14 [PAZAR, DoRothEA confidence D]; Foxa1 [JASPAR, PAZAR, DoRothEA confidence C]